# Sphingolipid metabolism - Pungitius pungitius (ninespine stickleback)
KEGG pathway ppug00600
Organism: Pungitius pungitius (ninespine stickleback) (Eukaryotes > Animals > Fishes > other Teleostei)
The steps and any description are KEGG's general ones. This genome's genes are matched to them by orthology.
Class: Metabolism > Lipid metabolism

Sphingosine biosynthesis (module M00099, complete in this genome)
1. Palmitoyl-CoA => 3-Dehydrosphinganine. Palmitoyl-CoA + L-Serine <=> 3-Dehydrosphinganine + CoA + CO2 (R01281, EC 2.3.1.50). Catalysed by serine palmitoyltransferase: sptlc2b (119195417), sptlc3 (119214597), sptlc1 (119226638), 119227780.
2. 3-Dehydrosphinganine => Sphinganine. Sphinganine + NADP+ <=> 3-Dehydrosphinganine + NADPH + H+ (R02978, EC 1.1.1.102). Catalysed by 3-dehydrosphinganine reductase: kdsr (119209071).
3. Sphinganine => Dihydroceramide. Acyl-CoA + Sphinganine <=> CoA + Dihydroceramide (R06517, EC 2.3.1.291, 2.3.1.297, 2.3.1.298, 2.3.1.299). Catalysed by sphingoid base N-stearoyltransferase: cers1 (119216213); sphingoid base N-palmitoyltransferase: 119222399, cers6 (119228533), cers5 (119229875); very-long-chain ceramide synthase: cers2b (119197844), 119209113, 119216838, cers2a (119218788); very-long-chain ceramide synthase / ultra-long-chain ceramide synthase: cers3b (119196632).
4. Dihydroceramide => N-Acylsphingosine. Dihydroceramide + 2 Ferrocytochrome b5 + Oxygen + 2 H+ <=> N-Acylsphingosine + 2 Ferricytochrome b5 + 2 H2O (R06519, EC 1.14.19.17). Catalysed by sphingolipid 4-desaturase/C4-monooxygenase: degs1 (119214004), degs2 (119228118).
5. N-Acylsphingosine => Sphingosine. N-Acylsphingosine + H2O <=> Fatty acid + Sphingosine (R01494, EC 3.5.1.23). Catalysed by alkaline ceramidase: acer1 (119216168), acer2 (119217485); acid ceramidase: asah1b (119218605); neutral ceramidase: asah2 (119212815).

Lactosylceramide biosynthesis (module M00066, complete in this genome)
1. N-Acylsphingosine => Glucosylceramide. UDP-glucose + N-Acylsphingosine <=> UDP + Glucosylceramide (R01497, EC 2.4.1.80). Catalysed by ceramide glucosyltransferase: ugcg (119226207).
2. Glucosylceramide => Lactosylceramide. Glucosylceramide + UDP-alpha-D-galactose <=> Lactosylceramide + UDP (R03354, EC 2.4.1.274). Catalysed by beta-1,4-galactosyltransferase 6: b4galt6 (119216244); beta-1,4-galactosyltransferase 5: b4galt5 (119222091).

Sphingosine degradation (module M00100, complete in this genome)
1. Sphingosine => Sphingosine 1-phosphate. Sphingosine + ATP <=> Sphingosine 1-phosphate + ADP (R01926, EC 2.7.1.91). Catalysed by sphingosine kinase: sphk2 (119196948).
2. Sphingosine 1-phosphate => Ethanolamine phosphate. Sphingosine 1-phosphate <=> Ethanolamine phosphate + Hexadecenal (R06516, EC 4.1.2.27). Catalysed by sphinganine-1-phosphate aldolase: sgpl1 (119214035).

Sulfoglycolipids biosynthesis, ceramide/1-alkyl-2-acylglycerol => sulfatide/seminolipid (module M00067, complete in this genome)
1. N-Acylsphingosine => Galactosylceramide. UDP-alpha-D-galactose + N-Acylsphingosine <=> UDP + Galactosylceramide (R01500, EC 2.4.1.47). Catalysed by ceramide galactosyltransferase: ugt8 (119218134).
2. Galactosylceramide => Sulfatide. 3'-Phosphoadenylyl sulfate + Galactosylceramide <=> Adenosine 3',5'-bisphosphate + Sulfatide (R04017, EC 2.8.2.11). Catalysed by galactosylceramide sulfotransferase: gal3st1a (119225520), gal3st1b (119226701).
3. New starting compound: 1-Alkyl-2-acylglycerol => Galactosyl-1-alkyl-2-acylglycerol. 1-Alkyl-2-acylglycerol + UDP-alpha-D-galactose <=> Galactosyl-1-alkyl-2-acylglycerol + UDP (R10804, EC 2.4.1.47). Catalysed by ceramide galactosyltransferase: ugt8.
4. Galactosyl-1-alkyl-2-acylglycerol => Seminolipid. 3'-Phosphoadenylyl sulfate + Galactosyl-1-alkyl-2-acylglycerol <=> Adenosine 3',5'-bisphosphate + Seminolipid (R10805, EC 2.8.2.11). Catalysed by galactosylceramide sulfotransferase: gal3st1a, gal3st1b.

Further reactions
  Dihydroceramide => Sphinganine. Dihydroceramide + H2O <=> Fatty acid + Sphinganine (R06518, EC 3.5.1.23). Catalysed by dihydroceramidase: acer3 (119215598); acid ceramidase: asah1b; neutral ceramidase: asah2.
  Sphinganine => Sphinganine 1-phosphate. ATP + Sphinganine <=> ADP + Sphinganine 1-phosphate (R02976, EC 2.7.1.91). Catalysed by sphingosine kinase: sphk2.
  Sphinganine 1-phosphate => Ethanolamine phosphate. Sphinganine 1-phosphate <=> Ethanolamine phosphate + Hexadecanal (R02464, EC 4.1.2.27). Catalysed by sphinganine-1-phosphate aldolase: sgpl1.
  Sphinganine 1-phosphate => Sphinganine. Sphinganine 1-phosphate + H2O <=> Sphinganine + Orthophosphate (R06520, EC 3.1.3.4). Catalysed by phospholipid phosphatase: 119209653, plpp3 (119216815), plpp2b (119217163), 119217399, ppap2d (119220078), 119224977, plpp1a (119226613), plpp2a (119228005); sphingosine-1-phosphate phosphatase 1: 119194793, sgpp1b (119227401); sphingosine-1-phosphate phosphotase 2: sgpp2 (119214998).
  Phytoceramide => Phytosphingosine. Phytoceramide + H2O <=> Fatty acid + Phytosphingosine (R06528, EC 3.5.1.23). Catalysed by acid ceramidase: asah1b; neutral ceramidase: asah2.
  N-Acylsphingosine => Ceramide 1-phosphate. ATP + N-Acylsphingosine <=> ADP + Ceramide 1-phosphate (R01495, EC 2.7.1.138). Catalysed by ceramide kinase: cerk (119196299), zgc:158263 (119223331).
  Ceramide 1-phosphate => N-Acylsphingosine. Ceramide 1-phosphate + H2O <=> N-Acylsphingosine + Orthophosphate (R06522, EC 3.1.3.4). Catalysed by phospholipid phosphatase: 119209653, plpp3, plpp2b, 119217399, ppap2d, 119224977, plpp1a, plpp2a; sphingosine-1-phosphate phosphatase 1: 119194793, sgpp1b; sphingosine-1-phosphate phosphotase 2: sgpp2.
  Galactosylceramide => N-Acylsphingosine. Galactosylceramide + H2O <=> D-Galactose + N-Acylsphingosine (R03617, EC 3.2.1.46). Catalysed by galactosylceramidase: galcb (119227641).
  Sphingomyelin => N-Acylsphingosine. Sphingomyelin + H2O <=> N-Acylsphingosine + Choline phosphate (R02541, EC 3.1.4.12). Catalysed by sphingomyelin phosphodiesterase: smpd1 (119215617); sphingomyelin phosphodiesterase 2: smpd2b (119230223); sphingomyelin phosphodiesterase 3: smpd3 (119196312), smpd5 (119197565); sphingomyelin phosphodiesterase 4: smpd4 (119230202); ectonucleotide pyrophosphatase/phosphodiesterase family member 7: zgc:153896 (119198180), 119221112.
  N-Acylsphingosine => Ceramide phosphoethanolamine. Phosphatidylethanolamine + N-Acylsphingosine <=> Ceramide phosphoethanolamine + 1,2-Diacyl-sn-glycerol (R13541, EC 2.7.8.48). Catalysed by ceramide phosphoethanolamine synthase / phosphatidylethanolamine phospholipase C: 119212860, 119214519.
  Digalactosylceramide => Galactosylceramide. Digalactosylceramide + H2O <=> Galactosylceramide + D-Galactose (R04019, EC 3.2.1.22). Catalysed by alpha-galactosidase: gla (119211099).
  Sulfatide => Galactosylceramide. Sulfatide + H2O <=> Galactosylceramide + Sulfate (R04856, EC 3.1.6.8). Catalysed by arylsulfatase A: arsa (119195560).
  Digalactosylceramide => Digalactosylceramide sulfate. 3'-Phosphoadenylyl sulfate + Digalactosylceramide <=> Adenosine 3',5'-bisphosphate + Digalactosylceramide sulfate (R05105, EC 2.8.2.11). Catalysed by galactosylceramide sulfotransferase: gal3st1a, gal3st1b.
  Sphingosine => N-Acylsphingosine. Acyl-CoA + Sphingosine <=> CoA + N-Acylsphingosine (R01496, EC 2.3.1.291, 2.3.1.297, 2.3.1.298, 2.3.1.299). Catalysed by sphingoid base N-stearoyltransferase: cers1; sphingoid base N-palmitoyltransferase: 119222399, cers6, cers5; very-long-chain ceramide synthase: cers2b, 119209113, 119216838, cers2a; very-long-chain ceramide synthase / ultra-long-chain ceramide synthase: cers3b.
  Sphingosine => Psychosine. UDP-alpha-D-galactose + Sphingosine <=> UDP + Psychosine (R01928, EC 2.4.1.47). Catalysed by ceramide galactosyltransferase: ugt8.
  Psychosine => Sphingosine. Psychosine + H2O <=> D-Galactose + Sphingosine (R13179, EC 3.2.1.46). Catalysed by galactosylceramidase: galcb.
  Glucosylceramide => N-Acylsphingosine. Glucosylceramide + H2O <=> D-Glucose + N-Acylsphingosine (R01498, EC 3.2.1.45). Catalysed by glucosylceramidase: gba1 (119198189); non-lysosomal glucosylceramidase: gba2 (119222828).
  Lactosylceramide => Glucosylceramide. Lactosylceramide + H2O <=> Glucosylceramide + D-Galactose (R03355, EC 3.2.1.23). Catalysed by beta-galactosidase: glb1 (119217432).
  Lactosylceramide => Lactosylceramide sulfate. 3'-Phosphoadenylyl sulfate + Lactosylceramide <=> Adenosine 3',5'-bisphosphate + Lactosylceramide sulfate (R12960, EC 2.8.2.11). Catalysed by galactosylceramide sulfotransferase: gal3st1a, gal3st1b.
  Lactosylceramide sulfate => Lactosylceramide. Lactosylceramide sulfate + H2O <=> Lactosylceramide + Sulfate (R12961, EC 3.1.6.8). Catalysed by arylsulfatase A: arsa.
  Lactosylceramide sulfate => Gangliotriaosylceramide-II3 sulfate. UDP-N-acetyl-D-galactosamine + Lactosylceramide sulfate <=> UDP + Gangliotriaosylceramide-II3 sulfate (R12962, EC 2.4.1.92). Catalysed by (N-Acetylneuraminyl)-galactosylglucosylceramide N-acetylgalactosaminyltransferase: b4galnt1a (119223254), b4galnt1b (119229857).
  Gangliotriaosylceramide-II3 sulfate => Lactosylceramide sulfate. Gangliotriaosylceramide-II3 sulfate + H2O <=> Lactosylceramide sulfate + N-Acetyl-D-galactosamine (R12963, EC 3.2.1.52). Catalysed by hexosaminidase: hexa (119195453), hexb (119226965).
  Sphingosine 1-phosphate => Sphingosine. Sphingosine 1-phosphate + H2O <=> Sphingosine + Orthophosphate (R06521, EC 3.1.3.4). Catalysed by phospholipid phosphatase: 119209653, plpp3, plpp2b, 119217399, ppap2d, 119224977, plpp1a, plpp2a; sphingosine-1-phosphate phosphatase 1: 119194793, sgpp1b; sphingosine-1-phosphate phosphotase 2: sgpp2.
  GM4 => Galactosylceramide. Galactosylceramide + N-Acetylneuraminate <=> GM4 + H2O (R04018, EC 3.2.1.18). Catalysed by sialidase-1: neu1 (119219143); sialidase-2/3/4: neu4 (119214762), neu3.1 (119215132).
  Globoside => alpha-D-Galactosyl-(1->4)-beta-D-galactosyl-(1->4)-beta-D-glucosyl-(1<->1)-ceramide. alpha-D-Galactosyl-(1->4)-beta-D-galactosyl-(1->4)-beta-D-glucosyl-(1<->1)-ceramide + N-Acetyl-D-galactosamine <=> Globoside + H2O (R04184, EC 3.2.1.52). Catalysed by hexosaminidase: hexa, hexb.
  alpha-D-Galactosyl-(1->4)-beta-D-galactosyl-(1->4)-beta-D-glucosyl-(1<->1)-ceramide => Lactosylceramide. alpha-D-Galactosyl-(1->4)-beta-D-galactosyl-(1->4)-beta-D-glucosyl-(1<->1)-ceramide + H2O <=> D-Galactose + Lactosylceramide (R03618, EC 3.2.1.22). Catalysed by alpha-galactosidase: gla.
  D-Galactosyl-N-acetyl-D-galactosaminyl-(N-acetylneuraminyl)-D-galactosyl-D-glucosylceramide => N-Acetyl-D-galactosaminyl-(N-acetylneuraminyl)-D-galactosyl-D-glucosylceramide. D-Galactosyl-N-acetyl-D-galactosaminyl-(N-acetylneuraminyl)-D-galactosyl-D-glucosylceramide + H2O <=> N-Acetyl-D-galactosaminyl-(N-acetylneuraminyl)-D-galactosyl-D-glucosylceramide + D-Galactose (R04633, EC 3.2.1.23). Catalysed by beta-galactosidase: glb1.
  N-Acetyl-D-galactosaminyl-(N-acetylneuraminyl)-D-galactosyl-D-glucosylceramide => GM3. N-Acetyl-D-galactosaminyl-(N-acetylneuraminyl)-D-galactosyl-D-glucosylceramide + H2O <=> GM3 + N-Acetyl-D-galactosamine (R04586, EC 3.2.1.52). Catalysed by hexosaminidase: hexa, hexb.
  GM3 => Lactosylceramide. Lactosylceramide + N-Acetylneuraminate <=> GM3 + H2O (R03491, EC 3.2.1.18). Catalysed by sialidase-1: neu1; sialidase-2/3/4: neu4, neu3.1.
  GA1 => GA2. GA1 + H2O <=> GA2 + D-Galactose (R05112, EC 3.2.1.23). Catalysed by beta-galactosidase: glb1.
  GA2 => Lactosylceramide. GA2 + H2O <=> Lactosylceramide + N-Acetyl-D-galactosamine (R03492, EC 3.2.1.52). Catalysed by hexosaminidase: hexa, hexb.
  D-Glucosylsphingosine => Sphingosine. D-Glucosylsphingosine + H2O <=> D-Glucose + Sphingosine (R13178, EC 3.2.1.45). Catalysed by glucosylceramidase: gba1; non-lysosomal glucosylceramidase: gba2.

Other genes on the map
  psap (119213825): saposin [K12382]
  sftpbb (119225253): saposin [K12382]
  sftpba (119226558): saposin [K12382]
  gm2a (119210766): ganglioside GM2 activator [K12383]

Modules complete in this genome
  Lactosylceramide biosynthesis (M00066)
  Sphingosine biosynthesis (M00099)
  Sphingosine degradation (M00100)
  Sulfoglycolipids biosynthesis, ceramide/1-alkyl-2-acylglycerol => sulfatide/seminolipid (M00067)
  Ceramide biosynthesis (M00094)
